Organism: Trichoderma guizhouense. Proteins placed by automatic annotation (unreviewed entries).

Sub-pathway: (S)-3-hydroxy-3-methylglutaryl-CoA from 3-isovaleryl-CoA
Step 2 of 3: methylcrotonoyl-CoA carboxylase (EC 6.4.1.4). Genes: A0O28_0112620 (A0A1T3C4J8)
  3-methylbut-2-enoyl-CoA + hydrogencarbonate + ATP = 3-methyl-(2E)-glutaconyl-CoA + ADP + phosphate + H(+) [RHEA:13589]

Pathway: L-leucine degradation (amino-acid degradation) in Trichoderma guizhouense.
